Interconversion of nucleotide di- and triphosphates

Organism: Drosophila melanogaster
Source: Reactome R-DME-499943; GO: nucleobase-containing small molecule interconversion (GO:0015949)

Inferred computationally, by protein orthology, from the curated human pathway; names of forms and residue numbers follow that pathway's proteins.

PMID: 177353, 11008000, 5940

Part of: Nucleotide metabolism

Steps, following the curated links (steps without a link are placed after those that make their inputs):

Step 1. CMP + ATP => CDP + ADP
Inputs: (d)CMP, UMP + ATP
Outputs: ADP + (d)CDP, UDP
Compartment: cytosol
Enzyme or catalyst: CMPK1, AK1, nucleoside monophosphate kinase activity (EC 2.7.4.4)
Where:
  (d)CMP, UMP = any of dCMP, CMP, UMP
  dCMP = 2'-deoxycytosine 5'-monophosphate(2-)
  CMP = cytidine 5'-monophosphate(2-)
  UMP = uridine 5'-monophosphate(2-)
  (d)CDP, UDP = any of dCDP, CDP, UDP
  CMPK1, AK1 = any of CMPK1, AK1
PMID: 11912132, 40615
Follows, from another pathway: UMPS dimer decarboxylates OMP to UMP (in Pyrimidine biosynthesis); uridine + ATP => UMP + ADP + H(+) (in Pyrimidine salvage)
Leads to: step 15

Step 2. CDP + ADP => CMP + ATP
Inputs: ADP + (d)CDP, UDP
Outputs: (d)CMP, UMP + ATP
Compartment: cytosol
Enzyme or catalyst: CMPK1, AK1, nucleoside monophosphate kinase activity (EC 2.7.4.4)
PMID: 11912132, 40615
Leads to: step 3

Step 3. dCMP + H2O => dUMP + NH4+
Inputs: H2O + dCMP + H+
Outputs: dUMP + NH4+
Compartment: cytosol
Enzyme or catalyst: DCTD hexamer, dCMP deaminase activity (EC 3.5.4.12)
Where:
  DCTD hexamer = complex of 6 DCTD (CG6951)
PMID: 8448179, 7685356
Leads to: step 18

Step 4. UTP + L-glutamine + ATP + H2O => CTP + L-glutamate + ADP + phosphate + 2 H(+)
Inputs: ATP + H2O + UTP + L-Gln
Outputs: CTP + L-Glu + ADP + Pi + 2 H+
Compartment: cytosol
Enzyme or catalyst: CTPS tetramer, CTP synthase activity (EC 6.3.4.2)
Where:
  L-Gln = L-glutamine zwitterion
  L-Glu = L-glutamate(1-)
  CTPS tetramer = complex of 4 Ctps(1-591)
PMID: 16820675, 16179339
Leads to: step 5

Step 5. GTP + ADP => GDP + ATP
Inputs: ADP + (deoxy)nucleotide triphosphates
Outputs: ATP + (d)NDP
Compartment: cytosol
Enzyme or catalyst: nucleoside diphosphate kinase 1A:5B heterohexamer, nucleoside diphosphate kinase activity (EC 2.7.4.6)
Where:
  (deoxy)nucleotide triphosphates = any of GTP, CTP, UTP, dATP, dGTP, dCTP, TTP, dUTP
  TTP = dTTP(4-)
  (d)NDP = any of GDP, CDP, UDP, dADP, dGDP, dCDP, TDP, dUDP
  TDP = dTDP(3-)
  nucleoside diphosphate kinase 1A:5B heterohexamer = complex of 6 NME1 (awd)
PMID: 9488696, 12972261, 11277919, 13211603, 1851158

Step 6. GDP + ATP => GTP + ADP
Inputs: ATP + (d)NDP
Outputs: (deoxy)nucleotide diphosphates + ADP
Compartment: mitochondrial matrix
Enzyme or catalyst: NME4 hexamer [mitochondrial inner membrane], nucleoside diphosphate kinase activity (EC 2.7.4.6)
Where:
  (deoxy)nucleotide diphosphates = any of GTP, CTP, UTP, dATP, dGTP, dCTP, TTP, dUTP
  NME4 hexamer = complex of 6 NME4 (awd)
PMID: 9488696, 18635542, 10799505

Step 7. GTP + ADP => GDP + ATP
Inputs: (deoxy)nucleotide diphosphates + ADP
Outputs: ATP + (d)NDP
Compartment: mitochondrial matrix
Enzyme or catalyst: NME4 hexamer [mitochondrial inner membrane], nucleoside diphosphate kinase activity (EC 2.7.4.6)
PMID: 9488696, 18635542, 10799505

Step 8. AMP + ATP => 2 ADP
Inputs: ATP + (d)NMPs
Outputs: ADP + (d)NDPs
Compartment: mitochondrial matrix
Enzyme or catalyst: AK4 (Ak3), nucleoside monophosphate kinase activity (EC 2.7.4.4)
Where:
  (d)NMPs = any of AMP, dAMP, CMP, dCMP
  dAMP = 2'-deoxyadenosine 5'-monophosphate(2-)
  (d)NDPs = any of ADP, dADP, CDP, dCDP
PMID: 19766732

Step 9. AMP + ATP => 2 ADP
Inputs: (d)NMPs + ATP
Outputs: ADP + (d)NDPs
Compartment: nucleoplasm
Enzyme or catalyst: AK6, nucleoside monophosphate kinase activity (EC 2.7.4.4)
PMID: 15630091

Step 10. 2 ADP => AMP + ATP
Inputs: (d)NDPs + ADP
Outputs: ATP + (d)NMPs
Compartment: cytosol
Enzyme or catalyst: AK5,7,8,9, nucleoside kinase activity
Where:
  AK5,7,8,9 = any of AK5 dimer, AK8 (CG15543), Homologues of AK9
  AK5 dimer = complex of 2 AK5 (Ak1)
  Homologues of AK9 = any of AK9 (CG9541), AK9 (Cmpk)
PMID: 10215863

Step 11. AMP + ATP => 2 ADP
Inputs: ATP + (d)NMPs
Outputs: (d)NDPs + ADP
Compartment: cytosol
Enzyme or catalyst: AK5,7,8,9, nucleoside kinase activity
PMID: 23416111, 21080915, 10215863

Step 12. 2 ADP => AMP + ATP
Inputs: (d)ADP + ADP
Outputs: ATP + (d)AMP
Compartment: cytosol
Enzyme or catalyst: Adenylate Kinase, AMP kinase activity (EC 2.7.4.3)
Where:
  (d)ADP = any of ADP, dADP
  (d)AMP = any of AMP, dAMP
  Adenylate Kinase = any of AK1, CMPK1
PMID: 211388, 2542324

Step 13. AMP + ATP => 2 ADP
Inputs: ATP + (d)AMP
Outputs: (d)ADP + ADP
Compartment: cytosol
Enzyme or catalyst: Adenylate Kinase, AMP kinase activity (EC 2.7.4.3)
PMID: 211388, 2542324
Follows, from another pathway: Adenylosuccinate => AMP + Fumarate (in Purine ribonucleoside monophosphate biosynthesis); adenosine + ATP => AMP + ADP + H(+) (in Purine salvage)
Leads on, in another pathway, to: ADP-ATP translocase maintains a high ADP:ATP ratio in the matrix (in Transport of nucleosides and free purine and pyrimidine bases across the plasma membrane)

Step 14. GMP + ATP => GDP + ADP
Inputs: ATP + (d)GMP
Outputs: (d)GDP + ADP
Compartment: cytosol
Enzyme or catalyst: oya (CG11811), GMP kinase activity (EC 2.7.4.8)
Where:
  (d)GMP = any of GMP, dGMP
  GMP = guanosine 5'-monophosphate(2-)
  dGMP = 2'-deoxyguanosine 5'-monophosphate(2-)
  (d)GDP = any of GDP, dGDP
PMID: 6248551, 177353, 8663313, 211390
Follows, from another pathway: XMP + L-Glutamine + ATP + H2O => GMP + L-Glutamate + AMP + pyrophosphate (in Purine ribonucleoside monophosphate biosynthesis)
Leads to: step 15

Step 15. GDP + ATP => GTP + ADP
Inputs: ATP + (d)NDP
Outputs: ADP + (deoxy)nucleotide triphosphates
Compartment: cytosol
Enzyme or catalyst: nucleoside diphosphate kinase 1A:5B heterohexamer, nucleoside diphosphate kinase activity (EC 2.7.4.6)
PMID: 9488696, 12972261, 11277919, 13211603, 1851158

Step 16. GDP + ADP => GMP + ATP
Inputs: (d)GDP + ADP
Outputs: ATP + (d)GMP
Compartment: cytosol
Enzyme or catalyst: oya (CG11811), GMP kinase activity (EC 2.7.4.8)
PMID: 6248551, 177353, 8663313, 211390

Step 17. dUTP + H2O => dUMP + pyrophosphate
Inputs: dUTP + H2O
Outputs: dUMP + H+ + PPi
Compartment: nucleoplasm
Enzyme or catalyst: DUT trimer, dUTP diphosphatase activity (EC 3.6.1.23)
Where:
  DUT trimer = complex of 3 DUT-2 (dUTPase)
PMID: 8805593, 8631816
Leads to: step 18

Step 18. conversion of dUMP to dTMP
Inputs: 5,10-methylenetetrahydrofolate(2-) + dUMP
Outputs: TMP + DHF
Compartment: cytosol
Enzyme or catalyst: TS dimer, thymidylate synthase activity (EC 2.1.1.45)
Where:
  5,10-methylenetetrahydrofolate(2-) = (6R)-5,10-methylenetetrahydrofolate(2-)
  TMP = dTMP(2-)
  DHF = dihydrofolate(2-)
  TS dimer = complex of 2 TYMS (Ts), 2 Mg2+
PMID: 11278511, 2656695

Step 19. Regeneration of active (reduced) Thioredoxin
Inputs: NADPH + 2xHC-TXN (Trx2) + H+
Outputs: NADP+ + Trx2
Compartment: cytosol
Enzyme or catalyst: TNXRD1:FAD dimer, thioredoxin-disulfide reductase (NADPH) activity (EC 1.8.1.9)
Where:
  2xHC-TXN (Trx2): with L-cystine (cross-link) at 32
  TNXRD1:FAD dimer = complex of 2 Homologues of TXNRD1, 2 FAD(3-)
  Homologues of TXNRD1 = any of TXNRD1 (Trxr1), TXNRD1 (Trxr2)
PMID: 16750198
Leads to: step 21, step 20
Leads on, in another pathway, to: PRDX1,2,5 catalyze TXN reduced + H2O2 => TXN oxidized + 2H2O (in Detoxification of Reactive Oxygen Species); PRDX5 reduces peroxynitrite to nitrite using TXN (in Detoxification of Reactive Oxygen Species); PRDX1 overoxidizes (in NFE2L2 regulating anti-oxidant/detoxification enzymes)

Step 20. NDP + reduced thioredoxin => dNDP + oxidized thioredoxin + H2O
Inputs: Trx2 + NDP(3-)
Outputs: 2xHC-TXN (Trx2) + H2O + dNDP(3-)
Compartment: cytosol
Enzyme or catalyst: RNR (M1M2B), ribonucleoside-diphosphate reductase activity, thioredoxin disulfide as acceptor (EC 1.17.4.1)
Positive regulators: ATP
Negative regulators: dATP
Where:
  NDP(3-) = nucleoside 5'-diphosphate(3-)
  dNDP(3-) = 2'-deoxyribonucleoside 5'-diphosphate(3-)
  RNR (M1M2B) = complex of RRM2B dimer, RRM1 dimer
  RRM2B dimer = complex of 2 Fe3+, 4 RRM2B (RnrS)
  RRM1 dimer = complex of 2 RRM1 (RnrL)
PMID: 14729598, 19176520, 22847445, 2668278, 16373698, 9677297, 10716435, 18997010, 11517226, 10884394, 11796141

Step 21. NDP + reduced thioredoxin => dNDP + oxidized thioredoxin + H2O
Inputs: Trx2 + NDP(3-)
Outputs: 2xHC-TXN (Trx2) + H2O + dNDP(3-)
Compartment: cytosol
Enzyme or catalyst: RNR (M1M2), ribonucleoside-diphosphate reductase activity, thioredoxin disulfide as acceptor (EC 1.17.4.1)
Positive regulators: ATP
Negative regulators: dATP
Where:
  RNR (M1M2) = complex of RRM2 dimer, RRM1 dimer
  RRM2 dimer = complex of 2 Fe3+, 2 RRM2 (RnrS)
PMID: 19176520, 2668278, 16373698, 9677297, 18997010, 16756507, 10884394, 11796141

Step 22. NME1:NME3 heterohexamer phosphorylates NDPs to NTPs
Inputs: ATP + NDP(3-)
Outputs: NTP + ADP
Compartment: cytosol
Enzyme or catalyst: NME1:NME3 heterohexamer, nucleoside diphosphate kinase activity (EC 2.7.4.6)
Where:
  NTP = nucleoside 5'-triphoshate(4-)
  NME1:NME3 heterohexamer = complex of 3 NME1 (awd), 3 NME3 (awd)
PMID: 11277919

Step 23. UTP + L-glutamine + ATP + H2O => CTP + L-glutamate + ADP + phosphate + 2 H(+)
Inputs: ATP + UTP + H2O + L-Gln
Outputs: CTP + L-Glu + ADP + Pi + 2 H+
Compartment: cytosol
Enzyme or catalyst: CTPS2 tetramer, CTP synthase activity (EC 6.3.4.2)
Where:
  CTPS2 tetramer = complex of 4 Ctps(1-586)
PMID: 10899599, 16179339

Step 24. AMP + ATP => 2 ADP
Inputs: ATP + AMP
Outputs: 2 ADP
Compartment: cytosol
Enzyme or catalyst: AK2 [mitochondrial intermembrane space], AMP kinase activity (EC 2.7.4.3)
PMID: 6182143, 5484814

Step 25. 2 ADP => AMP + ATP
Inputs: 2 ADP
Outputs: ATP + AMP
Compartment: cytosol
Enzyme or catalyst: AK2 [mitochondrial intermembrane space], AMP kinase activity (EC 2.7.4.3)
PMID: 6182143, 5484814

Genes (18): Ak1, Ak2, Ak3, Ak6, CG11811, CG15543, CG6951, CG9541, Cmpk, Ctps, RnrL, RnrS, Trx2, Trxr1, Trxr2, Ts, awd, dUTPase